A KEGG organism pathway
Organism: Limnobacter thiooxidans (Prokaryotes > Bacteria > Betaproteobacteria > Limnobacter)
The steps and any description are KEGG's general ones. This genome's genes are matched to them by orthology.

Reactions
- N-Acylsphingosine => Sphingosine. N-Acylsphingosine + H2O <=> Fatty acid + Sphingosine (R01494, EC 3.5.1.23). Catalysed by neutral ceramidase: cerN (RGQ30_23390).
- Dihydroceramide => Sphinganine. Dihydroceramide + H2O <=> Fatty acid + Sphinganine (R06518, EC 3.5.1.23). Catalysed by neutral ceramidase: cerN.
- Phytoceramide => Phytosphingosine. Phytoceramide + H2O <=> Fatty acid + Phytosphingosine (R06528, EC 3.5.1.23). Catalysed by neutral ceramidase: cerN.

The pathway described above: Sphingolipid metabolism - Limnobacter thiooxidans
KEGG pathway lto00600
Class: Metabolism > Lipid metabolism
